One subsystem of Path2Models BMID000000140280, a genome-scale metabolic model of Mycobacterium intracellulare MOTT-64: 10 reactions and 6 genes.
The model assigns no subsystems; reactions are grouped by the KEGG pathway of their KEGG reaction, so a group may be only a fragment of its pathway. Arrows are two-way because the pipeline did not curate directions.

reaction | equation | compartment | EC | gene rule | PMID
ATP:FMN adenylyltransferase | H(+) + ATP + flavin mononucleotide <-> diphosphate(3-) + FAD | intracellular | 2.7.7.2 | OCQ_RS17660 [OCQ_36270] | -
GTP 7,8-8,9-dihydrolase (diphosphate-forming) | 3 H2O + GTP <-> 2 H(+) + diphosphate(3-) + formate + 2,5-diamino-4-hydroxy-6-(5-phosphonatoribosylamino)pyrimidine(3-) | intracellular | 3.5.4.25 | OCQ_RS16160 [OCQ_33260] | -
2,5-Diamino-6-hydroxy-4-(5-phosphoribosylamino)-pyrimidine 2-aminohydrolase | H(+) + H2O + 2,5-diamino-4-hydroxy-6-(5-phosphonatoribosylamino)pyrimidine(3-) <-> NH4(+) + 5-amino-6-(5-phospho-D-ribosylamino)uracil | intracellular | 3.5.4.26 | ribD [OCQ_33300] | -
5-amino-6-(5-phosphoribitylamino)uracil:NADP+ 1'-oxidoreductase | H(+) + 5-amino-6-(5-phospho-D-ribosylamino)uracil + NADPH <-> 5-amino-6-(5-phospho-D-ribitylamino)uracil + NADP(+) | intracellular | 1.1.1.193 | ribD [OCQ_33300] | -
D-ribulose 5-phosphate formate-lyase (L-3,4-dihydroxybutan-2-one 4-phosphate-forming) | H(+) + 1-deoxy-L-glycero-tetrulose 4-phosphate + formate <-> D-ribulose 5-phosphate(2-) | intracellular | 4.1.99.12 | OCQ_RS16160 [OCQ_33260] | -
ATP:riboflavin 5'-phosphotransferase | H(+) + flavin mononucleotide + ADP <-> riboflavin + ATP | intracellular | 2.7.1.26 | OCQ_RS17660 [OCQ_36270] | -
6,7-Dimethyl-8-(1-D-ribityl)lumazine:6,7-dimethyl-8-(1-D-ribityl)lumazine 2,3-butanediyltransferase | H(+) + riboflavin + 5-amino-6-(D-ribitylamino)uracil <-> H(+) + 2 6,7-dimethyl-8-(1-D-ribityl)lumazine | intracellular | 2.5.1.9 | OCQ_RS16165 [OCQ_33270] | -
5-amino-6-(D-ribitylamino)uracil butanedionetransferase | H(+) + 6,7-dimethyl-8-(1-D-ribityl)lumazine + 2 H2O + phosphate <-> H(+) + 1-deoxy-L-glycero-tetrulose 4-phosphate + 5-amino-6-(D-ribitylamino)uracil | intracellular | 2.5.1.78, 2.5.1.9 | ribH [OCQ_33250] | -
CTP:riboflavin 5'-phosphotransferase | H(+) + CDP + flavin mononucleotide <-> riboflavin + CTP(3-) | intracellular | 2.7.1.161 | OCQ_RS17660 [OCQ_36270] | -
R09083 | 5,6-dimethylbenzimidazole + H2O + D-erythrose 4-phosphate(2-) <-> FMNH2 + dioxygen | intracellular | 1.14.99.40 | bluB [OCQ_48670] | -

Subsystem: Riboflavin metabolism